Organism: Phyllostachys edulis
Source: MapMan bin assignment (PLAZA 5.0)

Genes assigned to this bin (5):
PH02Gene30721, PH02Gene00060, PH02Gene48272, PH02Gene42714, PH02Gene24685

MapMan bin: Protein modification > phosphorylation > protein serine/threonine phosphatase superfamily > PPM/PP2C Mn/Mg-dependent phosphatase families > clade B phosphatase
Identifier: 18.4.25.2.2
Parent bin: Protein modification > phosphorylation > protein serine/threonine phosphatase superfamily > PPM/PP2C Mn/Mg-dependent phosphatase families
